Organism: Magnolia biondii
Source: MapMan bin assignment (PLAZA 5.0)

Genes assigned to this bin (4):
MBI01_g33726_MAGBIO, MBI04_g44680_MAGBIO, MBI10_g16805_MAGBIO, MBI18_g11483_MAGBIO

MapMan bin: Protein homeostasis > protein quality control > Hsp60 chaperone system > chaperone (Hsp60)
Identifier: 19.1.7.1
Parent bin: Protein homeostasis > protein quality control > Hsp60 chaperone system
